Pathway: beta-Lactam resistance - Fusobacterium gonidiaformans
KEGG pathway fgo01501
Organism: Fusobacterium gonidiaformans (Prokaryotes > Bacteria > Fusobacteriota > Fusobacterium)
Derived from the reference map by orthology, which does not show that the pathway is active here.
Class: Human Diseases > Drug resistance: antimicrobial

The beta-lactam antibiotics are the most widely used group of antibiotics, which exert their effect by interfering with the structural crosslinking of peptidoglycans in bacterial cell walls. Over the past decades, a rapid increase in the number of beta-lactam-resistant clinical isolates is observed. Bacterial resistance to beta-lactam antibiotics can be achieved by any of the following strategies: producing inactivating enzymes called beta-lactamases, altering the beta-lactam targets of penicillin-binding proteins (PBPs), reducing transport of beta-lactams into the periplasmic space via changes in porins, and using the mechanisms for exclusion of beta-lactams by way of efflux pumps. Resistance may result from intrinsic properties of organisms, through gene mutations, and through plasmid- and transposon-specified genes.

[Interactions and regulation (reference wiring, genes placed by orthology)]
* beta-Lactam antibiotics inhibits C4N16_04965 [mrcA], mrdA and the complex of C4N16_06520 [acrB] + C4N16_06525 [acrA] + C4N16_06530 [tolC].

[Genes]
* C4N16_06525: efflux RND transporter periplasmic adaptor subunit [K03585]
* C4N16_06520: AcrB/AcrD/AcrF family protein [K18138]
* C4N16_06530: TolC family protein [K12340]
* C4N16_04965: penicillin-binding protein [K05366; EC 2.4.99.28, 3.4.16.4]
* mrdA (C4N16_02760): penicillin-binding protein 2 [K05515; EC 3.4.16.4]
